D-alanine biosynthesis in Azomonas agilis

Class: Amino-acid biosynthesis. Proteins placed by automatic annotation (unreviewed entries).

Sub-pathway: D-alanine from L-alanine
Step 1 of 1: alanine racemase (EC 5.1.1.1). Genes: LX59_00113 (A0A562J272)
  L-alanine = D-alanine [RHEA:20249]
